Organism: Parasphingopyxis algicola JCM 31719, genome GCF_013378075.1 (Alphaproteobacteria); 2 of 4 orthologous groups of one pathway present.

- FhaC, Two-partner (type Vb) secretion system  protein, HlyB/FhaC/ShlB/HecB family (COG2831): HFP57_RS13010 (WP_176870188.1, 522 aa)
- TamB, Autotransporter translocation and assembly protein TamB (COG2911): HFP57_RS17785 (WP_176871049.1, 1412 aa)
Not found in this genome: Hia (COG5295), EstA (COG5571)

Pathway or system: Type V secretion system.
